# RNA processing > organelle machinery > pre-mRNA splicing > plastidial RNA splicing > group-II intron splicing > CRS2-CAF splicing factor complexes

Organism: Arabidopsis thaliana
Source: MapMan bin assignment (PLAZA 5.0)

RNA processing > organelle machinery > pre-mRNA splicing > plastidial RNA splicing > group-II intron splicing > CRS2-CAF splicing factor complexes > component CRS2 (2):
- AT5G16140 (Peptidyl-tRNA hydrolase family protein)
- AT5G38290 (Peptidyl-tRNA hydrolase family protein)

RNA processing > organelle machinery > pre-mRNA splicing > plastidial RNA splicing > group-II intron splicing > CRS2-CAF splicing factor complexes > component CAF (2):
CAF1 CAF2

Identifier: 16.11.4.1.1.9
Parent bin: RNA processing > organelle machinery > pre-mRNA splicing > plastidial RNA splicing > group-II intron splicing
Child terms with annotated genes: RNA processing > organelle machinery > pre-mRNA splicing > plastidial RNA splicing > group-II intron splicing > CRS2-CAF splicing factor complexes > component CRS2 (2); RNA processing > organelle machinery > pre-mRNA splicing > plastidial RNA splicing > group-II intron splicing > CRS2-CAF splicing factor complexes > component CAF (2)
